Pentose and glucuronate interconversion in Hymenobacter rubripertinctus

Class: Carbohydrate metabolism. Proteins placed by automatic annotation (unreviewed entries).

Member: mannonate dehydratase (EC 4.2.1.8). Genes: uxuA (D0T11_00855, A0A418RAG7)
  D-mannonate = 2-dehydro-3-deoxy-D-gluconate + H2O [RHEA:20097]
Member: glucuronate isomerase (EC 5.3.1.12). Genes: uxaC (D0T11_16260, A0A418QRA5)
  aldehydo-D-galacturonate = keto-D-tagaturonate [RHEA:27702]
  D-glucuronate = D-fructuronate [RHEA:13049]
